MapMan bin: Protein modification > targeting peptide maturation > mitochondrion > IMP inner mitochondrial membrane signal peptidase heterodimer > component IMP2
Species: Sorghum bicolor
Database: MapMan bin assignment (PLAZA 5.0)
Identifier: 18.11.2.1.2
Parent bin: Protein modification > targeting peptide maturation > mitochondrion > IMP inner mitochondrial membrane signal peptidase heterodimer

Genes assigned to this bin (2):
- LOC110436301 (mitochondrial inner membrane protease subunit 2-like)
- LOC8066010 (mitochondrial inner membrane protease subunit 2)
